# Ribosome - Mucilaginibacter sabulilitoris
KEGG pathway msab03010
Organism: Mucilaginibacter sabulilitoris (Prokaryotes > Bacteria > Bacteroidota > Mucilaginibacter)
Genes are placed on KEGG's reference pathway by orthology. The organism may not use every step.
Class: Genetic Information Processing > Translation

[Genes]
- SNE25_29505: 16S ribosomal RNA [K01977]
- SNE25_31495: 16S ribosomal RNA [K01977]
- SNE25_29490: 23S ribosomal RNA [K01980]
- SNE25_31480: 23S ribosomal RNA [K01980]
- rrf (SNE25_29485): 5S ribosomal RNA [K01985]
- rrf (SNE25_31475): 5S ribosomal RNA [K01985]
- rpsA (SNE25_27250): 30S ribosomal protein S1 [K02945]
- rpsB (SNE25_00145): 30S ribosomal protein S2 [K02967]
- rpsC (SNE25_28835): 30S ribosomal protein S3 [K02982]
- rpsD (SNE25_28735): 30S ribosomal protein S4 [K02986]
- rpsE (SNE25_28780): 30S ribosomal protein S5 [K02988]
- rpsF (SNE25_27750): 30S ribosomal protein S6 [K02990]
- rpsG (SNE25_28610): 30S ribosomal protein S7 [K02992]
- rpsH (SNE25_28795): 30S ribosomal protein S8 [K02994]
- rpsI (SNE25_00150): 30S ribosomal protein S9 [K02996]
- rpsJ (SNE25_28620): 30S ribosomal protein S10 [K02946]
- rpsK (SNE25_28740): 30S ribosomal protein S11 [K02948]
- rpsL (SNE25_28605): 30S ribosomal protein S12 [K02950]
- rpsM (SNE25_28745): 30S ribosomal protein S13 [K02952]
- rpsN (SNE25_28800): 30S ribosomal protein S14 [K02954]
- rpsO (SNE25_16655): 30S ribosomal protein S15 [K02956]
- SNE25_02790: 30S ribosomal protein S16 [K02959]
- rpsQ (SNE25_28820): 30S ribosomal protein S17 [K02961]
- rpsR (SNE25_27755): 30S ribosomal protein S18 [K02963]
- rpsS (SNE25_28845): 30S ribosomal protein S19 [K02965]
- rpsT (SNE25_08160): 30S ribosomal protein S20 [K02968]
- rpsU (SNE25_08685): 30S ribosomal protein S21 [K02970]
- rplA (SNE25_08745): 50S ribosomal protein L1 [K02863]
- rplB (SNE25_28850): 50S ribosomal protein L2 [K02886]
- rplC (SNE25_28865): 50S ribosomal protein L3 [K02906]
- rplD (SNE25_28860): 50S ribosomal protein L4 [K02926]
- rplE (SNE25_28805): 50S ribosomal protein L5 [K02931]
- rplF (SNE25_28790): 50S ribosomal protein L6 [K02933]
- rplI (SNE25_27760): 50S ribosomal protein L9 [K02939]
- rplJ (SNE25_08750): 50S ribosomal protein L10 [K02864]
- rplK (SNE25_08740): 50S ribosomal protein L11 [K02867]
- rplL (SNE25_08755): 50S ribosomal protein L7/L12 [K02935]
- rplM (SNE25_00155): 50S ribosomal protein L13 [K02871]
- rplN (SNE25_28815): 50S ribosomal protein L14 [K02874]
- rplO (SNE25_28770): 50S ribosomal protein L15 [K02876]
- rplP (SNE25_28830): 50S ribosomal protein L16 [K02878]
- rplQ (SNE25_28725): 50S ribosomal protein L17 [K02879]
- rplR (SNE25_28785): 50S ribosomal protein L18 [K02881]
- rplS (SNE25_02835): 50S ribosomal protein L19 [K02884]
- rplT (SNE25_18245): 50S ribosomal protein L20 [K02887]
- rplU (SNE25_16895): 50S ribosomal protein L21 [K02888]
- rplV (SNE25_28840): 50S ribosomal protein L22 [K02890]
- rplW (SNE25_28855): 50S ribosomal protein L23 [K02892]
- rplX (SNE25_28810): 50S ribosomal protein L24 [K02895]
- SNE25_07520: 50S ribosomal protein L25/general stress protein Ctc [K02897]
- rpmA (SNE25_16900): 50S ribosomal protein L27 [K02899]
- rpmB (SNE25_30995): 50S ribosomal protein L28 [K02902]
- rpmC (SNE25_28825): 50S ribosomal protein L29 [K02904]
- rpmD (SNE25_28775): 50S ribosomal protein L30 [K02907]
- SNE25_22945: type B 50S ribosomal protein L31 [K02909]
- rpmF (SNE25_03750): 50S ribosomal protein L32 [K02911]
- rpmG (SNE25_30990): 50S ribosomal protein L33 [K02913]
- rpmH (SNE25_14775): 50S ribosomal protein L34 [K02914]
- rpmI (SNE25_18240): 50S ribosomal protein L35 [K02916]
- rpmJ (SNE25_28750): 50S ribosomal protein L36 [K02919]
